A KEGG organism pathway
Organism: Culex pipiens pallens (northern house mosquito) (Eukaryotes > Animals > Insects > Diptera)
Projected from a reference pathway through KEGG orthologs, so not all of it need apply to this organism.

## Reactions
  Delta7-Avenasterol => 5-Dehydroavenasterol. Delta7-Avenasterol + 2 Ferrocytochrome b5 + Oxygen + 2 H+ <=> 5-Dehydroavenasterol + 2 Ferricytochrome b5 + 2 H2O (R07486, EC 1.14.19.20). Catalysed by Delta7-sterol 5-desaturase: 120422188, 120422197.
  Isofucosterol => beta-Sitosterol. Isofucosterol + NADPH + H+ <=> beta-Sitosterol + NADP+ (R07488, EC 1.3.1.-). Catalysed by Delta24-sterol reductase: 120424150.
  Episterol => 5-Dehydroepisterol. Episterol + 2 Ferrocytochrome b5 + Oxygen + 2 H+ <=> 5-Dehydroepisterol + 2 Ferricytochrome b5 + 2 H2O (R07491, EC 1.14.19.20). Catalysed by Delta7-sterol 5-desaturase: 120422188, 120422197.
  24-Methylenecholesterol => Campesterol. 24-Methylenecholesterol + NADPH + H+ <=> Campesterol + NADP+ (R07493, EC 1.3.1.-). Catalysed by Delta24-sterol reductase: 120424150.
  4,4-Dimethyl-5alpha-cholesta-8,14,24-trien-3beta-ol => 14-Demethyllanosterol. 14-Demethyllanosterol + NADP+ <=> 4,4-Dimethyl-5alpha-cholesta-8,14,24-trien-3beta-ol + NADPH + H+ (R05639, EC 1.3.1.70). Catalysed by Delta14-sterol reductase (lamin-B receptor): LBR (120414389).
  Zymosterol <=> 5alpha-Cholest-8-en-3beta-ol. Zymosterol + NADPH + H+ <=> 5alpha-Cholest-8-en-3beta-ol + NADP+ (R07498, EC 1.3.1.72). Catalysed by Delta24-sterol reductase: 120424150.
  Lathosterol => 7-Dehydrocholesterol. Lathosterol + 2 Ferrocytochrome b5 + Oxygen + 2 H+ <=> 7-Dehydrocholesterol + 2 Ferricytochrome b5 + 2 H2O (R07215, EC 1.14.19.20). Catalysed by Delta7-sterol 5-desaturase: 120422188, 120422197.
  Episterol => 5,7,24(28)-Ergostatrienol. Episterol + 2 Ferrocytochrome b5 + Oxygen + 2 H+ <=> 5,7,24(28)-Ergostatrienol + 2 Ferricytochrome b5 + 2 H2O (R07505). Catalysed by Delta7-sterol 5-desaturase: 120422188, 120422197.
  24-Methylenecholesterol => 24-epi-Campesterol. 24-Methylenecholesterol + NADPH + H+ <=> 24-epi-Campesterol + NADP+ (R11096, EC 1.3.1.-). Catalysed by Delta24-sterol reductase: 120424150.
  Lanosterol <=> 24,25-Dihydrolanosterol. Lanosterol + NADPH + H+ <=> 24,25-Dihydrolanosterol + NADP+ (R03689, EC 1.3.1.72). Catalysed by Delta24-sterol reductase: 120424150.
  14-Demethyllanosterol <=> 4,4-Dimethyl-5alpha-cholesta-8-en-3beta-ol. 14-Demethyllanosterol + NADPH + H+ <=> 4,4-Dimethyl-5alpha-cholesta-8-en-3beta-ol + NADP+ (R07499, EC 1.3.1.72). Catalysed by Delta24-sterol reductase: 120424150.
  7-Dehydrodesmosterol <=> 7-Dehydrocholesterol. 7-Dehydrodesmosterol + NADPH + H+ <=> 7-Dehydrocholesterol + NADP+ (R07507, EC 1.3.1.72). Catalysed by Delta24-sterol reductase: 120424150.
  Lathosterol <=> 5alpha-Cholesta-7,24-dien-3beta-ol. Lathosterol + NADP+ <=> 5alpha-Cholesta-7,24-dien-3beta-ol + NADPH + H+ (R05703, EC 1.3.1.72). Catalysed by Delta24-sterol reductase: 120424150.
  Cholesterol <=> Desmosterol. Cholesterol + NADP+ <=> Desmosterol + H+ + NADPH (R01457, EC 1.3.1.72). Catalysed by Delta24-sterol reductase: 120424150.
  Cholesterol <=> Cholesterol ester. Acyl-CoA + Cholesterol <=> CoA + Cholesterol ester (R01461, EC 2.3.1.26). Catalysed by sterol O-acyltransferase: 120415133, 120415150, 120418140.
  Cholesterol ester => Cholesterol. Cholesterol ester + H2O <=> Cholesterol + Fatty acid (R01462, EC 3.1.1.13). Catalysed by lysosomal acid lipase/cholesteryl ester hydrolase: 120423553, 120423573, 120423583, 120423593, 120432028, 120422504, 120423521, 120423522, 120423523.

Name of this pathway: Steroid biosynthesis - Culex pipiens pallens (northern house mosquito)
KEGG pathway cpii00100
Class: Metabolism > Lipid metabolism
